# Chromatin organisation > nucleosome remodeling > other chromatin remodeling activities > Rad5/16-like group > chromatin remodeling factor (Ris1)

Organism: Gossypium hirsutum
Source: MapMan bin assignment (PLAZA 5.0)

Genes assigned to this bin (8):
- Gohir.A03G167600
- Gohir.A04G109472
- Gohir.A05G163000
- Gohir.A06G124700
- Gohir.D02G190700
- Gohir.D04G149500
- Gohir.D05G165800
- Gohir.D06G129400

Identifier: 12.4.8.3.3
Parent bin: Chromatin organisation > nucleosome remodeling > other chromatin remodeling activities > Rad5/16-like group
